DNA damage response > homologous recombination repair (HR) > ssDNA endonuclease (COM1/SAE2)
Davidia involucrata, MapMan bin assignment (PLAZA 5.0)

Identifier: 14.3.7
Parent bin: DNA damage response > homologous recombination repair (HR)

Genes assigned to this bin (4):
- Dinv09375
- Dinv14267
- Dinv09374
- Dinv14268
